A KEGG organism pathway
Organism: Castellaniella defragrans (Prokaryotes > Bacteria > Betaproteobacteria > Castellaniella)
Projected from a reference pathway through KEGG orthologs, so not all of it need apply to this organism.

[Reactions]
  L-Tyrosine <=> 3-(4-Hydroxyphenyl)pyruvate. L-Tyrosine + 2-Oxoglutarate <=> 3-(4-Hydroxyphenyl)pyruvate + L-Glutamate (R00734, EC 2.6.1.57, 2.6.1.9). Catalysed by histidinol-phosphate aminotransferase: BN940_07166, BN940_08381; aromatic-amino-acid transaminase: BN940_11181.
  Prephenate => 3-(4-Hydroxyphenyl)pyruvate. Prephenate + NAD+ <=> 3-(4-Hydroxyphenyl)pyruvate + CO2 + NADH + H+ (R01728, EC 1.3.1.12). Catalysed by prephenate dehydrogenase: BN940_07171.

The pathway described above: Novobiocin biosynthesis - Castellaniella defragrans
KEGG pathway cdn00401
Class: Metabolism > Biosynthesis of other secondary metabolites
